Organism: Otariodibacter oris. Proteins placed by automatic annotation (unreviewed entries).

Sub-pathway: L-cysteine from L-serine
Step 1 of 2: serine O-acetyltransferase (EC 2.3.1.30). Genes: DES31_1265 (A0A420XGY8)
  L-serine + acetyl-CoA = O-acetyl-L-serine + CoA [RHEA:24560]
Step 2 of 2: cysteine synthase (EC 2.5.1.47). Genes: DES31_1782 (A0A420XEN1)
  O-acetyl-L-serine + hydrogen sulfide = L-cysteine + acetate [RHEA:14829]

Pathway: L-cysteine biosynthesis (amino-acid biosynthesis) in Otariodibacter oris.
